Pentose phosphate pathway in Dendroctonus ponderosae

Class: Carbohydrate degradation. Proteins placed by automatic annotation (unreviewed entries).

Sub-pathway: D-glyceraldehyde 3-phosphate and beta-D-fructose 6-phosphate from D-ribose 5-phosphate and D-xylulose 5-phosphate (non-oxidative stage)
Step 2 of 3: transaldolase (EC 2.2.1.2). Genes: J3JXL4
  D-sedoheptulose 7-phosphate + D-glyceraldehyde 3-phosphate = D-erythrose 4-phosphate + beta-D-fructose 6-phosphate [RHEA:17053]

Sub-pathway: D-ribulose 5-phosphate from D-glucose 6-phosphate (oxidative stage)
Step 2 of 3: 6-phosphogluconolactonase (EC 3.1.1.31). Genes: J3JYX4
  6-phospho-D-glucono-1,5-lactone + H2O = 6-phospho-D-gluconate + H(+) [RHEA:12556]
Step 3 of 3: phosphogluconate dehydrogenase (NADP(+)-dependent, decarboxylating) (EC 1.1.1.44). Genes: J3JTE6
  6-phospho-D-gluconate + NADP(+) = D-ribulose 5-phosphate + CO2 + NADPH [RHEA:10116]
